A KEGG organism pathway
Organism: Brachybacterium halotolerans subsp. kimchii (Prokaryotes > Bacteria > Actinomycetota > Brachybacterium)
Genes are placed on KEGG's reference pathway by orthology. The organism may not use every step.

Genes
- mfd (Bra3105_03685): transcription-repair coupling factor [K03723; EC 5.6.2.4]
- Bra3105_16375: excinuclease ABC subunit UvrA [K03701]
- uvrA (Bra3105_02770): excinuclease ABC subunit UvrA [K03701]
- Bra3105_14390: excinuclease ABC subunit UvrA [K03701]
- Bra3105_14550: excinuclease ABC subunit UvrA [K03701]
- uvrB (Bra3105_02795): excinuclease ABC subunit UvrB [K03702]
- uvrC (Bra3105_02765): excinuclease ABC subunit UvrC [K03703]
- Bra3105_04580: ATP-dependent DNA helicase UvrD2 [K03657; EC 5.6.2.4]
- Bra3105_15500: UvrD-helicase domain-containing protein [K03657; EC 5.6.2.4]
- ligA (Bra3105_00815): NAD-dependent DNA ligase LigA [K01972; EC 6.5.1.2]
- Bra3105_15040: DEAD/DEAH box helicase [K10843; EC 5.6.2.4]

Name of this pathway: Nucleotide excision repair - Brachybacterium halotolerans subsp. kimchii
KEGG pathway bhh03420
Class: Genetic Information Processing > Replication and repair
